A KEGG organism pathway
Organism: Oncorhynchus keta (chum salmon) (Eukaryotes > Animals > Fishes > other Teleostei)
Derived from the reference map by orthology, which does not show that the pathway is active here.

[Interactions and regulation (reference wiring, genes placed by orthology)]
118365469 [CSNK1E]/118384598 [CSNK1E]/118402976 [CSNK1E] phosphorylates 118395197 [PER2]/118402188 [PER2].
118395197 [PER2]/118402188 [PER2] activates the complex of 118365469 [CSNK1E]/118384598 [CSNK1E]/118402976 [CSNK1E] + 118395197 [PER2]/118402188 [PER2].
The complex of 118365469 [CSNK1E]/118384598 [CSNK1E]/118402976 [CSNK1E] + 118395197 [PER2]/118402188 [PER2] changes state to the complex of 118365469 [CSNK1E]/118384598 [CSNK1E]/118402976 [CSNK1E] + 118395197 [PER2]/118402188 [PER2].
The complex of 118365469 [CSNK1E]/118384598 [CSNK1E]/118402976 [CSNK1E] + 118395197 [PER2]/118402188 [PER2] changes state to the complex of 118365469 [CSNK1E]/118384598 [CSNK1E]/118402976 [CSNK1E] + 118395197 [PER2]/118402188 [PER2].
The complex of 118365469 [CSNK1E]/118384598 [CSNK1E]/118402976 [CSNK1E] + 118395197 [PER2]/118402188 [PER2] inhibits the complex of 118359146 [ARNTL] group (118359146 [ARNTL], 118393836 [ARNTL], 118395872 [ARNTL], 118401023 [ARNTL]) + clocka/118383006 [CLOCK]/118392568 [CLOCK].
The complex of 118359146 [ARNTL] group + clocka/118383006 [CLOCK]/118392568 [CLOCK] induces expression of 118395197 [PER2]/118402188 [PER2] and hlfb group (hlfb, 118365617 [HLF], 118365622 [HLF], 118374164 [HLF], 118374976 [HLF], 118379911 [HLF], 118398228 [HLF], 118399268 [HLF]).
hlfb group induces expression of clocka/118383006 [CLOCK]/118392568 [CLOCK] and 118359146 [ARNTL] group.
118365440 [LSM12] indirectly activates 118395197 [PER2]/118402188 [PER2].

[Genes]
clocka (118359030): circadian locomoter output cycles protein kaput [K02223; EC 2.3.1.48]
118383006: circadian locomoter output cycles protein kaput-like [K02223; EC 2.3.1.48]
118392568: circadian locomoter output cycles protein kaput isoform X1 [K02223; EC 2.3.1.48]
118359146: aryl hydrocarbon receptor nuclear translocator-like protein 1 [K02296]
118393836: aryl hydrocarbon receptor nuclear translocator-like protein 1 isoform X1 [K02296]
118395872: aryl hydrocarbon receptor nuclear translocator-like protein 1 isoform X1 [K02296]
118401023: aryl hydrocarbon receptor nuclear translocator-like protein 1 [K02296]
118395197: LOW QUALITY PROTEIN: period circadian protein homolog 2-like [K02633]
118402188: period circadian protein homolog 2 isoform X1 [K02633]
118363692: glycogen synthase kinase-3 beta isoform X1 [K03083; EC 2.7.11.26]
118370158: glycogen synthase kinase-3 beta-like isoform X1 [K03083; EC 2.7.11.26]
118380638: glycogen synthase kinase-3 beta isoform X1 [K03083; EC 2.7.11.26]
118386196: glycogen synthase kinase-3 beta isoform X1 [K03083; EC 2.7.11.26]
118365469: casein kinase I [K08960; EC 2.7.11.1]
118384598: casein kinase I-like [K08960; EC 2.7.11.1]
118402976: casein kinase I-like [K08960; EC 2.7.11.1]
118365617: hepatic leukemia factor-like [K09057]
118365622: hepatic leukemia factor-like [K09057]
118374164: hepatic leukemia factor-like [K09057]
118374976: hepatic leukemia factor-like isoform X1 [K09057]
118379911: hepatic leukemia factor-like isoform X1 [K09057]
hlfb (118397758): HLF transcription factor, PAR bZIP family member b [K09057]
118398228: hepatic leukemia factor-like [K09057]
118399268: hepatic leukemia factor-like [K09057]
118365440: protein LSM12 homolog A-like [K23643]

The pathway described above: Circadian rhythm - fly - Oncorhynchus keta (chum salmon)
KEGG pathway oke04711
Class: Organismal Systems > Environmental adaptation
